One subsystem of EMBL GEMs Mycobacterium obuense DSM 44075, a genome-scale metabolic model of Mycobacterium obuense DSM 44075: 39 reactions and 1 gene.
The model file names no subsystems; reactions are grouped by the subsystem or pathway that their identifiers have in BiGG, VMH, KEGG or MetaCyc, so a group may be only a fragment of its pathway.

1. LalaDgluMdapDala (pentapeptide) transport via diffusion (extracellular to periplasm)
   L-alanine-D-glutamate-meso-2,6-diaminoheptanedioate-D-alanine [extracellular space] <-> L-alanine-D-glutamate-meso-2,6-diaminoheptanedioate-D-alanine [periplasm]

2. Alpha-ketoglutarate transport via diffusion (extracellular to periplasm)
   2-Oxoglutarate [extracellular space] <-> 2-Oxoglutarate [periplasm]

3. Allantoin transport via diffusion (extracellular to periplasm)
   Allantoin [extracellular space] <-> Allantoin [periplasm]

4. GlcNAc-anhMurNAc transport via diffusion (extracellular to periplasm)
   N-Acetyl-D-glucosamine(anhydrous)N-Acetylmuramic acid [extracellular space] <-> N-Acetyl-D-glucosamine(anhydrous)N-Acetylmuramic acid [periplasm]

5. L-ascorbate transport via diffusion (extracellular to periplasm)
   L-Ascorbate [extracellular space] <-> L-Ascorbate [periplasm]

6. L-aspartate transport via diffusion (extracellular to periplasm)
   L-Aspartate [extracellular space] <-> L-Aspartate [periplasm]

7. Butanesulfonate transport via diffusion (extracellular to periplasm)
   Butanesulfonate [extracellular space] <-> Butanesulfonate [periplasm]

8. Calcium (Ca+2) transport via diffusion (extracellular to periplasm), EC 3.6.3.8
   Calcium [extracellular space] <-> Calcium [periplasm]

9. Choline transport via diffusion (extracellular to periplasm)
   Choline [extracellular space] <-> Choline [periplasm]

10. Chloride (Cl-1) transport via diffusion (extracellular to periplasm)
   Chloride [extracellular space] <-> Chloride [periplasm]

11. L-carnitine transport via diffusion (extracellular to periplasm)
   L-Carnitine [extracellular space] <-> L-Carnitine [periplasm]

12. L-cysteine transport via diffusion (extracellular to periplasm)
   L-Cysteine [extracellular space] <-> L-Cysteine [periplasm]

13. D-arabinose transport via diffusion (extracellular to periplasm)
   D Arabinose [extracellular space] <-> D Arabinose [periplasm]
   Genes: WP_048423000.1

14. Decanoate transport via diffusion (extracellular to periplasm)
   Decanoate (n-C10:0) [extracellular space] <-> Decanoate (n-C10:0) [periplasm]

15. D-lactate transport via diffusion (extracellular to periplasm)
   D-Lactate [extracellular space] <-> D-Lactate [periplasm]

16. Ethanesulfonate transport via diffusion (extracellular to periplasm)
   Ethanesulfonate [extracellular space] <-> Ethanesulfonate [periplasm]

17. Formamide transport via diffusion extracellular to periplasm
   Formamide [extracellular space] <-> Formamide [periplasm]

18. Fumarate transport via diffusion (extracellular to periplasm)
   Fumarate [extracellular space] <-> Fumarate [periplasm]

19. Glucose transport via diffusion (extracellular to periplasm)
   D-Glucose [extracellular space] <-> D-Glucose [periplasm]

20. Glycine betaine transport via diffusion (extracellular to periplasm)
   Glycine betaine [extracellular space] <-> Glycine betaine [periplasm]

21. H2O transport via diffusion (extracellular to periplasm)
   H2O [extracellular space] <-> H2O [periplasm]
   Genes: none (spontaneous)

22. Isethionate transport via diffusion (extracellular to periplasm)
   Isethionic acid [extracellular space] <-> Isethionic acid [periplasm]

23. Lactose transport via diffusion (extracellular to periplasm)
   Lactose [extracellular space] <-> Lactose [periplasm]

24. L-lactate transport via diffusion (extracellular to periplasm)
   L-Lactate [extracellular space] <-> L-Lactate [periplasm]

25. Manganese (Mn+2) transport via diffusion (extracellular to periplasm)
   Mn2+ [extracellular space] <-> Mn2+ [periplasm]

26. Ammonia transport via diffusion (extracellular to periplasm)
   Ammonium [extracellular space] <-> Ammonium [periplasm]
   Genes: none (spontaneous)

27. Oxaloacetate transport via diffusion extracellular to periplasm, EC 5.3.2.2
   Oxaloacetate [extracellular space] <-> Oxaloacetate [periplasm]

28. Octanoate transport via diffusion (extracellular to periplasm)
   Octanoate (n-C8:0) [extracellular space] <-> Octanoate (n-C8:0) [periplasm]

29. Ornithine transport via diffusion (extracellular to periplasm)
   Ornithine [extracellular space] <-> Ornithine [periplasm]

30. Orotate transport via diffusion (extracellular to periplasm)
   Orotate [extracellular space] <-> Orotate [periplasm]

31. Propionate transport via diffusion
   Propionate (n-C3:0) [extracellular space] <-> Propionate (n-C3:0) [periplasm]

32. L-Prolinylglycine transport via diffusion (extracellular to periplasm)
   L-Prolinylglycine [extracellular space] <-> L-Prolinylglycine [periplasm]

33. Putrescine transport via diffusion (extracellular to periplasm)
   Putrescine [extracellular space] <-> Putrescine [periplasm]

34. Raffinose transport transport via diffusion extracellular to periplasm
   Raffinose [extracellular space] <-> Raffinose [periplasm]
   Genes: WP_048423000.1

35. Ribose transport via diffusion (extracellular to periplasm)
   D-Ribose [extracellular space] <-> D-Ribose [periplasm]

36. Shikimate transport via diffusion (extracellular to periplasm)
   Shikimate [extracellular space] <-> Shikimate [periplasm]

37. Spermidine transport via diffusion (extracellular to periplasm)
   Spermidine [extracellular space] <-> Spermidine [periplasm]

38. Sulfoaceate transport via diffusion (extracellular to periplasm)
   Sulfoacetate [extracellular space] <-> Sulfoacetate [periplasm]

39. Uracil transport via diffusion (extracellular to periplasm)
   Uracil [extracellular space] <-> Uracil [periplasm]

Subsystem: Transport, Outer Membrane Porin